Aromatic amino acid biosynthesis in Luteitalea pratensis DSM 100886

Genome GCF_001618865.1 (Acidobacteriota); 19 of 23 orthologous groups present.

- AroGA, 3-deoxy-D-arabino-heptulosonate 7-phosphate (DAHP) synthase (COG2876; EC 2.5.1.54): LuPra_RS18580 (WP_110172131.1, 349 aa)
  D-erythrose 4-phosphate + phosphoenolpyruvate + H2O = 7-phospho-2-dehydro-3-deoxy-D-arabino-heptonate + phosphate
- AroG1, 3-deoxy-D-arabino-heptulosonate 7-phosphate (DAHP) synthase (COG0722; EC 2.5.1.54): LuPra_RS01390 (WP_110169103.1, 359 aa)
  D-erythrose 4-phosphate + phosphoenolpyruvate + H2O = 7-phospho-2-dehydro-3-deoxy-D-arabino-heptonate + phosphate
- AroB, 3-dehydroquinate synthetase (COG0337; EC 4.2.3.4): LuPra_RS24015 (WP_157899609.1, 367 aa)
  7-phospho-2-dehydro-3-deoxy-D-arabino-heptonate = 3-dehydroquinate + phosphate
- AroD, 3-dehydroquinate dehydratase (COG0710; EC 4.2.1.10): LuPra_RS18625 (WP_110172139.1, 493 aa)
  3-dehydroquinate = 3-dehydroshikimate + H2O
- AroE, Shikimate 5-dehydrogenase (COG0169; EC 1.1.1.25): LuPra_RS18625 (WP_110172139.1, 493 aa)
  shikimate + NADP(+) = 3-dehydroshikimate + NADPH + H(+)
- AroK, Shikimate kinase (COG0703; EC 2.7.1.71): LuPra_RS16930 (WP_110171833.1, 168 aa)
  shikimate + ATP = 3-phosphoshikimate + ADP + H(+)
- AroA, 5-enolpyruvylshikimate-3-phosphate synthase (COG0128; EC 2.5.1.19): LuPra_RS16935 (WP_110174738.1, 440 aa)
  3-phosphoshikimate + phosphoenolpyruvate = 5-O-(1-carboxyvinyl)-3-phosphoshikimate + phosphate
- AroC, Chorismate synthase (COG0082; EC 4.2.3.5): LuPra_RS18665 (WP_110172147.1, 406 aa)
  5-O-(1-carboxyvinyl)-3-phosphoshikimate = chorismate + phosphate
- PheA, Chorismate mutase (COG1605; EC 5.4.99.5): LuPra_RS18585 (WP_234800459.1, 106 aa)
  chorismate = prephenate
- PheA2, Prephenate dehydratase (COG0077; EC 4.2.1.51): LuPra_RS15895 (WP_110171648.1, 289 aa)
  prephenate + H(+) = 3-phenylpyruvate + CO2 + H2O
- TyrA, Prephenate dehydrogenase (COG0287; EC 1.3.1.12): LuPra_RS18575 (WP_157899377.1, 467 aa)
  prephenate + NAD(+) = 3-(4-hydroxyphenyl)pyruvate + CO2 + NADH
- TrpE, Anthranilate/para-aminobenzoate synthases component I (COG0147): LuPra_RS18620 (WP_234800460.1, 504 aa)
- PabA, Anthranilate/para-aminobenzoate synthase component II (glutamine amidotransferase) (COG0512): LuPra_RS18615 (WP_110172138.1, 189 aa)
- TrpD, Anthranilate phosphoribosyltransferase glycosyltransferase domain (COG0547; EC 2.4.2.18): LuPra_RS18610 (WP_110172137.1, 341 aa)
  N-(5-phospho-beta-D-ribosyl)anthranilate + diphosphate = 5-phospho-alpha-D-ribose 1-diphosphate + anthranilate
- TrpF, Phosphoribosylanthranilate isomerase (COG0135; EC 5.3.1.24): LuPra_RS18600 (WP_110172135.1, 209 aa)
  N-(5-phospho-beta-D-ribosyl)anthranilate = 1-(2-carboxyphenylamino)-1-deoxy-D-ribulose 5-phosphate
- TrpC, Indole-3-glycerol phosphate synthase (COG0134; EC 4.1.1.48): LuPra_RS18605 (WP_110172136.1, 326 aa)
  1-(2-carboxyphenylamino)-1-deoxy-D-ribulose 5-phosphate + H(+) = (1S,2R)-1-C-(indol-3-yl)glycerol 3-phosphate + CO2 + H2O
- TrpA, Tryptophan synthase alpha chain (COG0159; EC 4.2.1.20): LuPra_RS18590 (WP_110172133.1, 266 aa)
  (1S,2R)-1-C-(indol-3-yl)glycerol 3-phosphate + L-serine = D-glyceraldehyde 3-phosphate + L-tryptophan + H2O
- TrpB, Tryptophan synthase beta chain (COG0133; EC 4.2.1.20): LuPra_RS18595 (WP_237050627.1, 411 aa)
  (1S,2R)-1-C-(indol-3-yl)glycerol 3-phosphate + L-serine = D-glyceraldehyde 3-phosphate + L-tryptophan + H2O
- TrpB2, Predicted alternative tryptophan synthase beta-subunit (paralog of TrpB) (COG1350; EC 4.2.1.20): LuPra_RS05180 (WP_110169765.1, 454 aa)
  (1S,2R)-1-C-(indol-3-yl)glycerol 3-phosphate + L-serine = D-glyceraldehyde 3-phosphate + L-tryptophan + H2O
Not found in this genome: AroG2 (COG3200), AroQ (COG0757), AroK2 (COG1685), AroH (COG4401)
